# Protein export - Yinghuangia sp. ASG 101
KEGG pathway yia03060
Organism: Yinghuangia sp. ASG 101 (Prokaryotes > Bacteria > Actinomycetota > Yinghuangia)
Projected from a reference pathway through KEGG orthologs, so not all of it need apply to this organism.
Class: Genetic Information Processing > Folding, sorting and degradation

[Genes]
- LO772_24310: ArsA family ATPase [K01551; EC 7.3.2.7, 7.3.-.-]
- ffs (LO772_18970): signal recognition particle 4.5S RNA [K01983]
- secA (LO772_21855): preprotein translocase subunit SecA [K03070; EC 7.4.2.8]
- secE (LO772_14210): preprotein translocase subunit SecE [K03073]
- secF (LO772_28115): preprotein translocase subunit SecF [K03074]
- secG (LO772_25130): preprotein translocase subunit SecG [K03075]
- secY (LO772_14045): preprotein translocase subunit SecY [K03076]
- lepB (LO772_11245): signal peptidase I [K03100; EC 3.4.21.89]
- lepB (LO772_11250): signal peptidase I [K03100; EC 3.4.21.89]
- lepB (LO772_11255): signal peptidase I [K03100; EC 3.4.21.89]
- LO772_33185: signal peptidase II [K03101; EC 3.4.23.36]
- ffh (LO772_11295): signal recognition particle protein [K03106; EC 3.6.5.4]
- ftsY (LO772_11330): signal recognition particle-docking protein FtsY [K03110]
- tatA (LO772_28350): sec-independent protein translocase protein TatA [K03116]
- tatA (LO772_33210): sec-independent protein translocase protein TatA [K03116]
- tatC (LO772_28355): sec-independent protein translocase protein TatC [K03118]
- yajC (LO772_28105): preprotein translocase subunit YajC [K03210]
- yidC (LO772_17930): membrane protein insertase YidC [K03217]
- secD (LO772_06525): protein translocase subunit SecD [K12257]
